Organism: Rhodovulum adriaticum. Proteins placed by automatic annotation (unreviewed entries).

Sub-pathway: (S)-dihydroorotate from bicarbonate
Step 1 of 3: carbamoyl-phosphate synthase (glutamine-hydrolyzing) (EC 6.3.5.5); glutaminase (EC 3.5.1.2). Genes: carA (EV656_11058, A0A4R2NJI6)
  hydrogencarbonate + L-glutamine + 2 ATP + H2O = carbamoyl phosphate + L-glutamate + 2 ADP + phosphate + 2 H(+) [RHEA:18633]
  L-glutamine + H2O = L-glutamate + NH4(+) [RHEA:15889]
Step 1 of 3: carbamoyl-phosphate synthase (glutamine-hydrolyzing) (EC 6.3.5.5); carbamoyl-phosphate synthase (ammonia) (EC 6.3.4.16). Genes: carB (EV656_10636, A0A4R2NLL8)
  hydrogencarbonate + L-glutamine + 2 ATP + H2O = carbamoyl phosphate + L-glutamate + 2 ADP + phosphate + 2 H(+) [RHEA:18633]
  hydrogencarbonate + NH4(+) + 2 ATP = carbamoyl phosphate + 2 ADP + phosphate + 2 H(+) [RHEA:18029]
Step 2 of 3: aspartate carbamoyltransferase (EC 2.1.3.2). Genes: pyrB (EV656_10944, A0A4R2NK85)
  carbamoyl phosphate + L-aspartate = N-carbamoyl-L-aspartate + phosphate + H(+) [RHEA:20013]
Step 3 of 3: dihydroorotase (EC 3.5.2.3). Genes: pyrC (EV656_104120, A0A4R2NN52)
  (S)-dihydroorotate + H2O = N-carbamoyl-L-aspartate + H(+) [RHEA:24296]

Sub-pathway: orotate from (S)-dihydroorotate (quinone route)
Step 1 of 1: dihydroorotate dehydrogenase (quinone) (EC 1.3.5.2). Genes: EV656_11446 (A0A4R2NIC6)
  (S)-dihydroorotate + a quinone = orotate + a quinol [RHEA:30187]

Sub-pathway: UMP from orotate
Step 1 of 2: orotate phosphoribosyltransferase (EC 2.4.2.10). Genes: pyrE (EV656_104121, A0A4R2NNA9)
  orotidine 5'-phosphate + diphosphate = orotate + 5-phospho-alpha-D-ribose 1-diphosphate [RHEA:10380]
Step 2 of 2: orotidine-5'-phosphate decarboxylase (EC 4.1.1.23). Genes: pyrF (EV656_1019, A0A4R2NYD6)
  orotidine 5'-phosphate + H(+) = UMP + CO2 [RHEA:11596]

Pathway: UMP biosynthesis via de novo pathway (pyrimidine metabolism) in Rhodovulum adriaticum.
